Organism: Campylobacter iguaniorum. Proteins placed by automatic annotation (unreviewed entries).

Member: 6-carboxytetrahydropterin synthase (EC 4.1.2.50). Genes: queD (CIG1485E_0239, A0A076F760)
  7,8-dihydroneopterin 3'-triphosphate + H2O = 6-carboxy-5,6,7,8-tetrahydropterin + triphosphate + acetaldehyde + 2 H(+) [RHEA:27966]
Member: 7-carboxy-7-deazaguanine synthase (EC 4.3.99.3). Genes: queE (CIG1485E_0234, A0A076F754)
  6-carboxy-5,6,7,8-tetrahydropterin + H(+) = 7-carboxy-7-carbaguanine + NH4(+) [RHEA:27974]
Member: 7-cyano-7-deazaguanine synthase (EC 6.3.4.20). Genes: queC (CIG1485E_0513, A0A076F9M0)
  7-carboxy-7-carbaguanine + NH4(+) + 2 ATP = 7-cyano-7-carbaguanine + 2 AMP + 2 diphosphate + 2 H(+) [RHEA:27982]

Pathway: 7-cyano-7-deazaguanine biosynthesis (purine metabolism) in Campylobacter iguaniorum.
